Organism: Echinostoma caproni. Proteins placed by automatic annotation (unreviewed entries).

Member: gluconokinase (EC 2.7.1.12). Genes: ECPE_LOCUS4884 (A0A183AD49)
  D-gluconate + ATP = 6-phospho-D-gluconate + ADP + H(+) [RHEA:19433]

Pathway: D-gluconate degradation (carbohydrate acid metabolism) in Echinostoma caproni.
